Pathway: Two-component system - Pragia fontium
KEGG pathway pfq02020
Organism: Pragia fontium (Prokaryotes > Bacteria > Enterobacteria > Pragia)
Projected from a reference pathway through KEGG orthologs, so not all of it need apply to this organism.
Class: Environmental Information Processing > Signal transduction

## Interactions and regulation (reference wiring, genes placed by orthology)
Orthophosphate is linked to phoR (relation type not given).
phoR activates QQ39_08935 [phoB] by phosphorylation.
QQ39_08935 [phoB] induces expression of QQ39_12155 [ALP].
Nitrate/Nitrite is linked to QQ39_13180 [narQ] (relation type not given).
QQ39_13180 [narQ] activates QQ39_13185 [narP] by phosphorylation.
QQ39_13185 [narP] induces expression of QQ39_17380 [fdnG] and QQ39_17325 [fdnI]/QQ39_17370 [fdnI].
Potassium cation is linked to envZ (relation type not given).
envZ activates ompR by phosphorylation.
ompR induces expression of QQ39_14910 [ompF]/QQ39_11330 [ompF].
D-Glucose 6-phosphate is linked to QQ39_16040 [uhpC]/QQ39_07250 [uhpC] (relation type not given).
L-Fucose is linked to QQ39_07245 [fusK] (relation type not given).
QQ39_07245 [fusK] activates QQ39_07240 [fusR] by phosphorylation.
cpxA activates QQ39_16960 [cpxR] by phosphorylation.
QQ39_03280 [creC] activates QQ39_03275 [creB] by phosphorylation.
D-Glucose is linked to QQ39_13850 [rcsF] (relation type not given).
QQ39_05745 [csrA] induces expression of QQ39_05400 [barA].
QQ39_05400 [barA] activates sirA by phosphorylation.
QQ39_08885 [baeS] activates QQ39_08880 [baeR] by phosphorylation.
QQ39_08880 [baeR] induces expression of QQ39_08890 [mdtD] and QQ39_00865 [acrD].
QQ39_08880 [baeR] represses expression of QQ39_08905 [mdtA], QQ39_08900 [mdtB] and QQ39_08895 [mdtC].
QQ39_11495 [fimZ] induces expression of ampC.
Trimethylamine N-oxide is linked to QQ39_14545 [torS] (relation type not given).
QQ39_14545 [torS] activates QQ39_14555 [torR] by phosphorylation.
QQ39_14555 [torR] induces expression of QQ39_14560 [torC]/QQ39_15110 [torC], QQ39_14565 [torA] and QQ39_14570 [torD].
L-Noradrenaline/L-Adrenaline activates QQ39_09885 [qseC]/QQ39_09895 [qseC].
QQ39_09885 [qseC]/QQ39_09895 [qseC] activates QQ39_09890 [qseB]/QQ39_09900 [qseB] by phosphorylation.
QQ39_09890 [qseB]/QQ39_09900 [qseB] induces expression of QQ39_04340 [fliC]/QQ39_04345 [fliC], QQ39_04375 [fliA] and QQ39_04380 [motA].
Potassium cation activates QQ39_15600 [kdpD].
QQ39_15600 [kdpD] activates QQ39_15605 [kdpE] by phosphorylation.
QQ39_15605 [kdpE] induces expression of QQ39_15585 [kdpA], QQ39_15590 [kdpB], QQ39_15595 [kdpC] and kdpF.
Ubiquinone/Menaquinone/2-Demethylmenaquinone inhibits QQ39_15240 [arcB].
QQ39_15240 [arcB] activates QQ39_03915 [arcA] by phosphorylation.
QQ39_14055 [glnD] activates QQ39_13730 [glnB].
QQ39_13730 [glnB] activates glnL.
glnL activates glnG by phosphorylation.
glnG induces expression of glnA.
Acetoacetate is linked to QQ39_16005 [atoS] (relation type not given).
QQ39_16005 [atoS] activates QQ39_16010 [atoC] by phosphorylation.
QQ39_16010 [atoC] induces expression of QQ39_16015 [atoD]/QQ39_16140 [atoD], QQ39_16020 [atoA]/QQ39_16135 [atoA], QQ39_16025 [atoE] and QQ39_16030 [ACAT]/QQ39_16145 [ACAT]/QQ39_01770 [ACAT].
Zinc cation/Lead is linked to QQ39_02840 [zraS]/QQ39_08850 [zraS] (relation type not given).
QQ39_02840 [zraS]/QQ39_08850 [zraS] activates QQ39_02835 [zraR] by phosphorylation.
QQ39_02835 [zraR] induces expression of QQ39_02845 [zraP].
Nitrogen is linked to glnL (relation type not given).
QQ39_14620 [pgtC] activates QQ39_14625 [pgtB].
QQ39_14625 [pgtB] activates QQ39_14630 [pgtA] by phosphorylation.
QQ39_14630 [pgtA] induces expression of QQ39_14615 [pgtP].
L-Noradrenaline/L-Adrenaline is linked to QQ39_09885 [qseC]/QQ39_09895 [qseC] (relation type not given).
QQ39_09885 [qseC]/QQ39_09895 [qseC] indirectly activates QQ39_13750 [glrK].
QQ39_13750 [glrK] activates the complex of QQ39_13740 [glrR] + QQ39_15420 [rpoN] by phosphorylation.
Citrate is linked to QQ39_15320 [dpiB] (relation type not given).
QQ39_15320 [dpiB] activates dpiA by phosphorylation.
dpiA induces expression of QQ39_15315 [citC], QQ39_15310 [citD], QQ39_15305 [citE], QQ39_15300 [citF], QQ39_15295 [citX] and QQ39_15290 [citG].
Tetrathionate is linked to QQ39_16380 [ttrS]/QQ39_16490 [ttrS] (relation type not given).
QQ39_16380 [ttrS]/QQ39_16490 [ttrS] activates QQ39_16485 [ttrR]/QQ39_16385 [ttrR] by phosphorylation.
QQ39_16485 [ttrR]/QQ39_16385 [ttrR] induces expression of QQ39_16505 [ttrA], QQ39_16495 [ttrB] and QQ39_16500 [ttrC].
QQ39_04240 [flgM] inhibits QQ39_04375 [fliA].

## Genes
phoR (QQ39_08940): phosphate regulon sensor protein [K07636; EC 2.7.13.3]
QQ39_08935: transcriptional regulator PhoB [K07657]
QQ39_12155: alkaline phosphatase [K01077; EC 3.1.3.1]
QQ39_00115: phosphate ABC transporter substrate-binding protein [K02040]
QQ39_16710: virulence protein [K07804]
envZ (QQ39_01345): osmolarity sensor protein [K07638; EC 2.7.13.3]
ompR (QQ39_01340): osmolarity response regulator [K07659]
QQ39_14910: hypothetical protein [K09476]
QQ39_11330: hypothetical protein [K09476]
cpxA (QQ39_16965): two-component sensor protein [K07640; EC 2.7.13.3]
QQ39_16960: transcriptional regulator [K07662]
QQ39_03280: histidine kinase [K07641; EC 2.7.13.3]
QQ39_03275: transcriptional regulator [K07663]
QQ39_08885: histidine kinase [K07642; EC 2.7.13.3]
QQ39_08880: transcriptional regulator [K07664]
QQ39_08905: multidrug transporter [K07799]
QQ39_08900: multidrug transporter [K07788]
QQ39_08895: multidrug transporter [K07789]
QQ39_08890: transporter [K18326]
QQ39_00865: multidrug transporter [K18324]
QQ39_15935: UDP-4-amino-4-deoxy-L-arabinose-oxoglutarate aminotransferase [K07806; EC 2.6.1.87]
QQ39_09885: hypothetical protein [K07645; EC 2.7.13.3]
QQ39_09895: sensor protein QseC [K07645; EC 2.7.13.3]
QQ39_09890: transcriptional regulator [K07666]
QQ39_09900: transcriptional regulator [K07666]
QQ39_04340: hypothetical protein [K02406]
QQ39_04345: hypothetical protein [K02406]
QQ39_04375: flagellar biosynthesis sigma factor [K02405]
QQ39_04380: flagellar motor protein MotA [K02556]
QQ39_15600: sensor protein KdpD [K07646; EC 2.7.13.3]
QQ39_15605: transcriptional regulator [K07667]
QQ39_15585: potassium-transporting ATPase subunit A [K01546]
QQ39_15590: potassium-transporting ATPase subunit B [K01547; EC 7.2.2.6]
QQ39_15595: potassium-transporting ATPase subunit C [K01548]
kdpF (QQ39_15580): potassium-transporting ATPase subunit F [K01545]
QQ39_14545: hypothetical protein [K07647; EC 2.7.13.3]
QQ39_14555: transcriptional regulator [K07772]
QQ39_14560: trimethylamine N-oxide reductase cytochrome c-type subunit [K03532]
QQ39_15110: cytochrome C [K03532]
QQ39_14565: trimethylamine N-oxide reductase I catalytic subunit [K07811; EC 1.7.2.3]
QQ39_14570: hypothetical protein [K03533]
QQ39_15240: aerobic respiration control sensor protein ArcB [K07648; EC 2.7.13.3]
QQ39_03915: TorR family transcriptional regulator [K07773]
dnaA (QQ39_00435): chromosomal replication initiation protein [K02313]
QQ39_10755: vancomycin resistance protein [K18346]
QQ39_15320: histidine kinase [K07700; EC 2.7.13.3]
dpiA (QQ39_15325): two-component response regulator DpiA [K07702]
QQ39_15315: [citrate [pro-3S]-lyase] ligase [K01910; EC 6.2.1.22]
QQ39_15310: citrate lyase subunit gamma [K01646]
QQ39_15305: citrate lyase subunit beta [K01644; EC 4.1.3.34]
QQ39_15300: citrate lyase subunit alpha [K01643; EC 2.8.3.10]
QQ39_15295: hypothetical protein [K05964; EC 2.7.7.61]
QQ39_15290: hypothetical protein [K05966; EC 2.4.2.52]
QQ39_17115: C4-dicarboxylate transporter [K07792]
QQ39_10920: malate dehydrogenase [K00027; EC 1.1.1.38]
QQ39_13180: nitrate/nitrite sensor protein NarQ [K07674; EC 2.7.13.3]
QQ39_13185: transcriptional regulator NarP [K07685]
QQ39_17380: formate dehydrogenase [K08348; EC 1.17.5.3]
QQ39_17325: formate dehydrogenase [K08350]
QQ39_17370: formate dehydrogenase [K08350]
QQ39_01995: fumarate reductase [K00244; EC 1.3.5.1]
QQ39_16080: fumarate reductase [K00244; EC 1.3.5.1]
QQ39_16085: fumarate reductase [K00245; EC 1.3.5.1]
QQ39_01990: fumarate reductase [K00245; EC 1.3.5.1]
QQ39_16090: fumarate reductase [K00246]
QQ39_01985: fumarate reductase [K00246]
QQ39_16095: fumarate reductase [K00247]
QQ39_01980: fumarate reductase [K00247]
QQ39_16040: MFS transporter [K07783]
QQ39_07250: MFS transporter [K07783]
QQ39_07245: histidine kinase [K20263; EC 2.7.13.3]
QQ39_07240: transcriptional regulator [K20264]
QQ39_13850: hypothetical protein [K06080]
QQ39_05400: histidine kinase [K07678; EC 2.7.13.3]
sirA (QQ39_07815): response regulator [K07689]
QQ39_05745: carbon storage regulator [K03563]
QQ39_11490: hypothetical protein [K07679; EC 2.7.13.3]
QQ39_11495: hypothetical protein [K07688]
ampC (QQ39_00855): beta-lactamase/D-alanine carboxypeptidase [K01467; EC 3.5.2.6]
QQ39_12525: hypothetical protein [K27078]
QQ39_12530: spore coat protein U [K27078]
QQ39_12550: hypothetical protein [K27078]
QQ39_12535: hypothetical protein [K27078]
QQ39_09635: hypothetical protein [K07346]
QQ39_12540: molecular chaperone [K07346]
QQ39_17210: fimbrial chaperone protein [K07346]
QQ39_17245: fimbrial chaperone protein [K07346]
QQ39_17280: fimbrial chaperone protein [K07346]
QQ39_09530: fimbrial chaperone protein [K07346]
QQ39_09535: hypothetical protein [K07346]
QQ39_09545: pilus assembly protein PapD [K07346]
QQ39_09620: hypothetical protein [K07346]
QQ39_09640: hypothetical protein [K07346]
QQ39_09525: fimbrial assembly protein [K07347]
QQ39_09645: hypothetical protein [K07347]
QQ39_03375: hypothetical protein [K07347]
QQ39_12545: membrane protein [K07347]
QQ39_17240: fimbrial protein [K07347]
QQ39_17275: fimbrial protein [K07347]
QQ39_02650: hypothetical protein [K02651]
QQ39_02660: hypothetical protein [K02279]
QQ39_02665: secretin [K02280]
QQ39_02675: hypothetical protein [K02282]
QQ39_02680: pilus assembly protein CpaF [K02283; EC 7.4.2.8]
QQ39_02685: hypothetical protein [K12510]
QQ39_02690: hypothetical protein [K12511]
QQ39_14055: protein-PII uridylyltransferase [K00990; EC 2.7.7.59]
QQ39_13730: nitrogen regulatory protein P-II 1 [K04751]
glnL (QQ39_00680): nitrogen regulation protein NR(II) [K07708; EC 2.7.13.3]
glnG (QQ39_00675): nitrogen regulation protein NR(I) [K07712]
glnA (QQ39_00685): glutamine synthetase [K01915; EC 6.3.1.2]
QQ39_02840: sensor protein ZraS [K07709; EC 2.7.13.3]
QQ39_08850: histidine kinase [K07709; EC 2.7.13.3]
QQ39_02835: transcriptional regulator [K07713]
QQ39_02845: zinc resistance protein [K07803]
QQ39_16005: histidine kinase [K07710; EC 2.7.13.3]
QQ39_16010: transcriptional regulator [K07714]
QQ39_16015: acetyl-CoA:acetoacetyl-CoA transferase subunit alpha [K01034; EC 2.8.3.8, 2.8.3.9]
QQ39_16140: acetyl-CoA:acetoacetyl-CoA transferase subunit alpha [K01034; EC 2.8.3.8, 2.8.3.9]
QQ39_16020: acetate CoA-transferase [K01035; EC 2.8.3.8, 2.8.3.9]
QQ39_16135: acetate CoA-transferase [K01035; EC 2.8.3.8, 2.8.3.9]
QQ39_16025: short-chain fatty acid transporter [K02106]
QQ39_16030: acetyl-CoA acetyltransferase [K00626; EC 2.3.1.9]
QQ39_16145: acetyl-CoA acetyltransferase [K00626; EC 2.3.1.9]
QQ39_01770: acetyl-CoA acetyltransferase [K00626; EC 2.3.1.9]
QQ39_14620: ABC transporter substrate-binding protein [K08478]
QQ39_14625: histidine kinase [K08475; EC 2.7.13.3]
QQ39_14630: transcriptional regulator [K08476]
QQ39_14615: phosphoglycerate transporter [K11382]
QQ39_00950: C4-dicarboxylate transporter [K11103]
QQ39_15665: sodium:dicarboxylate symporter [K11103]
QQ39_15420: RNA polymerase factor sigma-54 [K03092]
QQ39_13750: histidine kinase [K07711; EC 2.7.13.3]
QQ39_13740: response regulator GlrR [K07715]
QQ39_03550: C4-dicarboxylate ABC transporter permease [K11690]
QQ39_16380: hypothetical protein [K13040; EC 2.7.13.3]
QQ39_16490: histidine kinase [K13040; EC 2.7.13.3]
QQ39_16485: tetrathionate response regulatory protein TtrR [K13041]
QQ39_16385: hypothetical protein [K13041]
QQ39_16505: tetrathionate reductase subunit A [K08357]
QQ39_16495: 4Fe-4S ferredoxin [K08358]
QQ39_16500: tetrathionate reductase [K08359]
QQ39_08855: LuxR family transcriptional regulator [K14987]
QQ39_04180: Fis family transcriptional regulator [K10943]
artP (QQ39_07040): arginine transporter ATP-binding subunit [K10004; EC 7.4.2.1]
QQ39_07045: amino acid ABC transporter permease [K10002]
QQ39_07050: amino acid ABC transporter permease [K10003]
QQ39_07055: amino acid transporter [K10001]
QQ39_01505: Crp/Fnr family transcriptional regulator [K10914]
QQ39_10590: cytochrome C subunit protein [K00404; EC 7.1.1.9]
QQ39_10595: hypothetical protein [K00405]
QQ39_07350: cytochrome d terminal oxidase subunit 1 [K00425; EC 7.1.1.7]
QQ39_07355: cytochrome d ubiquinol oxidase subunit 2 [K00426; EC 7.1.1.7]
QQ39_14680: membrane protein [K12340]
QQ39_08735: hypothetical protein [K12340]
QQ39_16400: polysaccharide export protein Wza [K01991]
QQ39_16405: tyrosine protein kinase [K16692; EC 2.7.10.3]
QQ39_17725: UDP-N-acetylglucosamine 2-epimerase [K01791; EC 5.1.3.14]
wecC (QQ39_17720): UDP-N-acetyl-D-mannosamine dehydrogenase [K02472; EC 1.1.1.336]
QQ39_10660: N-acylhomoserine lactone synthase [K13061; EC 2.3.1.184]
QQ39_04240: hypothetical protein [K02398]
